Hydrogen sulfide biosynthesis in Qipengyuania vulgaris

Class: Sulfur metabolism. Proteins placed by automatic annotation (unreviewed entries).

Sub-pathway: sulfite from sulfate
Step 1 of 3: sulfate adenylyltransferase (EC 2.7.7.4); adenylyl-sulfate kinase (EC 2.7.1.25). Genes: cysN (GRI69_02245, A0A844XPU7)
  sulfate + ATP + H(+) = adenosine 5'-phosphosulfate + diphosphate [RHEA:18133]
  adenosine 5'-phosphosulfate + ATP = 3'-phosphoadenylyl sulfate + ADP + H(+) [RHEA:24152]
